1,6-anhydro-N-acetylmuramate degradation in Hwanghaeella grinnelliae

Class: Amino-sugar metabolism. Proteins placed by automatic annotation (unreviewed entries).

Member: anhydro-N-acetylmuramic acid kinase (EC 2.7.1.170). Genes: anmK (EOI86_01850, A0A437QU91)
  1,6-anhydro-N-acetyl-beta-muramate + ATP + H2O = N-acetyl-D-muramate 6-phosphate + ADP + H(+) [RHEA:24952]
